alpha-Linolenic acid metabolism - Amycolatopsis mediterranei S699
KEGG pathway amn00592
Organism: Amycolatopsis mediterranei S699 (Prokaryotes > Bacteria > Actinomycetota > Amycolatopsis)
Derived from the reference map by orthology, which does not show that the pathway is active here.
Class: Metabolism > Lipid metabolism

Reactions:
OPC8-CoA => trans-2-Enoyl-OPC8-CoA. OPC8-CoA + FAD <=> trans-2-Enoyl-OPC8-CoA + FADH2 (R07888, EC 1.3.3.6). Catalysed by acyl-CoA oxidase: RAM_41510.
3-Oxo-OPC8-CoA => OPC6-CoA. OPC6-CoA + Acetyl-CoA <=> CoA + 3-Oxo-OPC8-CoA (R07891, EC 2.3.1.16). Catalysed by acetyl-CoA acyltransferase: RAM_12960, RAM_13370, RAM_17205, RAM_19540, RAM_19635, RAM_23485, RAM_36930.
OPC6-CoA => trans-2-Enoyl-OPC6-CoA. OPC6-CoA + FAD <=> trans-2-Enoyl-OPC6-CoA + FADH2 (R07892, EC 1.3.3.6). Catalysed by acyl-CoA oxidase: RAM_41510.
3-Oxo-OPC6-CoA => OPC4-CoA. OPC4-CoA + Acetyl-CoA <=> CoA + 3-Oxo-OPC6-CoA (R07895, EC 2.3.1.16). Catalysed by acetyl-CoA acyltransferase: RAM_12960, RAM_13370, RAM_17205, RAM_19540, RAM_19635, RAM_23485, RAM_36930.
OPC4-CoA => trans-2-Enoyl-OPC4-CoA. OPC4-CoA + FAD <=> trans-2-Enoyl-OPC4-CoA + FADH2 (R07896, EC 1.3.3.6). Catalysed by acyl-CoA oxidase: RAM_41510.
3-Oxo-OPC4-CoA => (+)-7-Isojasmonic acid CoA. (+)-7-Isojasmonic acid CoA + Acetyl-CoA <=> CoA + 3-Oxo-OPC4-CoA (R07899, EC 2.3.1.16). Catalysed by acetyl-CoA acyltransferase: RAM_12960, RAM_13370, RAM_17205, RAM_19540, RAM_19635, RAM_23485, RAM_36930.
